Cysteine Metabolism in Planobispora rosea ATCC 53733
Subsystem of EMBL GEMs Planobispora rosea ATCC 53733, a genome-scale metabolic model of Planobispora rosea ATCC 53733. It holds 11 reactions and 19 genes.
The model file names no subsystems; reactions are grouped by the subsystem or pathway that their identifiers have in BiGG, VMH, KEGG or MetaCyc, so a group may be only a fragment of its pathway.

1. Alanyl aminopeptidase (cys-gly), EC 3.4.13.18
   Cys-Gly + H2O → L-Cysteine + Glycine  (cytosol)
   Genes: WP_068922538.1 or WP_068923317.1 or WP_068925774.1 or WP_068929177.1

2. Cysteine synthase  Thiosulfate, EC 2.5.1.47, 2.5.1.49, 4.2.99.8
   O-Acetyl-L-serine + Reduced thioredoxin + Thiosulfate ⇌ Acetate + L-Cysteine + H+ + Sulfite + Oxidized thioredoxin  (cytosol)
   Genes: WP_084780300.1

3. Cysteine Desulfhydrase, EC 4.4.1.8
   L-Cysteine + H2O → Hydrogen sulfide + Ammonium + Pyruvate  (cytosol)
   Genes: WP_068922496.1

4. Cysteine synthase, EC 2.5.1.65
   O-Acetyl-L-serine + Hydrogen sulfide → Acetate + L-Cysteine + H+  (cytosol)
   Genes: WP_068921695.1 or WP_068926459.1 or WP_084780300.1

5. Cysteine synthase, EC 2.5.1.47, 2.5.1.65
   O-Acetyl-L-serine + Hydrogen sulfide → Acetate + L-Cysteine  (cytosol)
   Genes: WP_084780300.1

6. Sulfate adenyltransferase, EC 2.7.7.4
   ATP + GTP + H2O + Sulfate → Adenosine 5'-phosphosulfate + GDP + Phosphate + Diphosphate  (cytosol)
   Genes: WP_068921164.1 or (WP_068927291.1 and WP_068927293.1)

7. Adenylyl-sulfate kinase, EC 2.7.1.25
   Adenosine 5'-phosphosulfate + ATP → ADP + H+ + 3'-Phosphoadenylyl sulfate  (cytosol)
   Genes: WP_068920825.1 or WP_068927274.1 or (WP_068927291.1 and WP_068927293.1)

8. Phosphoadenylyl-sulfate reductase (thioredoxin), EC 1.8.4.8
   3'-Phosphoadenylyl sulfate + Reduced thioredoxin → 2 H+ + Adenosine 3',5'-bisphosphate + Sulfite + Oxidized thioredoxin  (cytosol)
   Genes: WP_068922966.1 or WP_068924814.1 or WP_068928257.1

9. 3',5'-bisphosphate nucleotidase, EC 3.1.3.7
   H2O + Adenosine 3',5'-bisphosphate → AMP + Phosphate  (cytosol)
   Genes: WP_068929200.1

10. Serine O-acetyltransferase, EC 2.3.1.30
   Acetyl-CoA + L-Serine ⇌ O-Acetyl-L-serine + CoA  (cytosol)
   Genes: WP_068924111.1

11. O-acetyl-L-serine sulfhydrylase, EC 2.5.1.47
   O-Acetyl-L-serine + Thiosulfate → Acetate + S-Sulfo-L-cysteine  (cytosol)
   Genes: WP_068922280.1 or WP_084780300.1